A KEGG organism pathway
Organism: Cedecea lapagei (Prokaryotes > Bacteria > Enterobacteria > Cedecea)
Derived from the reference map by orthology, which does not show that the pathway is active here.

Reactions:
- 3-Hydroxyanthranilate => Cinnavalininate. 2 3-Hydroxyanthranilate + 4 Oxygen <=> Cinnavalininate + 2 Superoxide + 2 Hydrogen peroxide + 2 H+ (R02670, EC 1.11.1.21, 1.11.1.6). Catalysed by catalase: katA_1 (NCTC11466_01330); catalase-peroxidase: katG (NCTC11466_02378).
- Indolepyruvate => Indole-3-acetaldehyde. Indolepyruvate <=> Indole-3-acetaldehyde + CO2 (R01974, EC 4.1.1.74). Catalysed by indolepyruvate decarboxylase: ipdC (NCTC11466_01206).
- Indole-3-acetaldehyde => Indole-3-acetate. Indole-3-acetaldehyde + NAD+ + H2O <=> Indole-3-acetate + NADH + H+ (R02678, EC 1.2.1.3). Catalysed by aldehyde dehydrogenase (NAD+): NCTC11466_02362.
- 2-Oxoadipate => Glutaryl-CoA. 2-Oxoadipate + CoA + NAD+ <=> Glutaryl-CoA + CO2 + NADH + H+ (R01933, EC 1.2.1.-). Catalysed by dihydrolipoyl dehydrogenase: lpdA (NCTC11466_03805); 2-oxoglutarate dehydrogenase E2 component (dihydrolipoamide succinyltransferase): sucB (NCTC11466_03248).
- Crotonoyl-CoA => (S)-3-Hydroxybutanoyl-CoA. (S)-3-Hydroxybutanoyl-CoA <=> Crotonoyl-CoA + H2O (R03026, EC 4.2.1.17). Catalysed by 3-hydroxyacyl-CoA dehydrogenase / enoyl-CoA hydratase / 3-hydroxybutyryl-CoA epimerase: fadJ (NCTC11466_01253); 3-hydroxyacyl-CoA dehydrogenase / enoyl-CoA hydratase / 3-hydroxybutyryl-CoA epimerase / enoyl-CoA isomerase: fadB (NCTC11466_04383).
- (S)-3-Hydroxybutanoyl-CoA => Acetoacetyl-CoA. (S)-3-Hydroxybutanoyl-CoA + NAD+ <=> Acetoacetyl-CoA + NADH + H+ (R01975, EC 1.1.1.35). Catalysed by 3-hydroxyacyl-CoA dehydrogenase / enoyl-CoA hydratase / 3-hydroxybutyryl-CoA epimerase: fadJ; 3-hydroxyacyl-CoA dehydrogenase / enoyl-CoA hydratase / 3-hydroxybutyryl-CoA epimerase / enoyl-CoA isomerase: fadB.
- 5-Hydroxyindoleacetaldehyde => 5-Hydroxyindoleacetate. 5-Hydroxyindoleacetaldehyde + NAD+ + H2O <=> 5-Hydroxyindoleacetate + H+ + NADH (R04903, EC 1.2.1.3). Catalysed by aldehyde dehydrogenase (NAD+): NCTC11466_02362.

Name of this pathway: Tryptophan metabolism - Cedecea lapagei
KEGG pathway clap00380
Class: Metabolism > Amino acid metabolism
